Organism: Magnolia biondii
Source: MapMan bin assignment (PLAZA 5.0)

Genes assigned to this bin (1):
- MBI10_g32323_MAGBIO

MapMan bin: Chromatin organisation > DNA methylation > RNA-independent DNA methylation > regulatory cofactor (ORTH/VIM)
Identifier: 12.5.2.3
Parent bin: Chromatin organisation > DNA methylation > RNA-independent DNA methylation
